Pathway: Glycolysis / Gluconeogenesis - Gynuella sunshinyii
KEGG pathway gsn00010
Organism: Gynuella sunshinyii (Prokaryotes > Bacteria > other Gammaproteobacteria > Gynuella)
Genes are placed on KEGG's reference pathway by orthology. The organism may not use every step.
Class: Metabolism > Carbohydrate metabolism

## Glycolysis (Embden-Meyerhof pathway), glucose => pyruvate (module M00001, complete in this genome)
1. alpha-D-Glucose => alpha-D-Glucose 6-phosphate. ATP + alpha-D-Glucose <=> ADP + alpha-D-Glucose 6-phosphate (R01786, EC 2.7.1.2). Catalysed by glucokinase: YC6258_02926.
2. alpha-D-Glucose 6-phosphate <=> D-Fructose 6-phosphate (R13199, EC 5.3.1.9). Catalysed by glucose-6-phosphate isomerase: YC6258_05219.
3. D-Fructose 6-phosphate => D-Fructose 1,6-bisphosphate. ATP + D-Fructose 6-phosphate <=> ADP + D-Fructose 1,6-bisphosphate (R00756, EC 2.7.1.11). Catalysed by 6-phosphofructokinase 1: YC6258_05819.
4. D-Fructose 1,6-bisphosphate <=> Glycerone phosphate + D-Glyceraldehyde 3-phosphate (R01068, EC 4.1.2.13). Catalysed by fructose-bisphosphate aldolase, class II: YC6258_01814.
5. Glycerone phosphate <=> D-Glyceraldehyde 3-phosphate. D-Glyceraldehyde 3-phosphate <=> Glycerone phosphate (R01015, EC 5.3.1.1). Catalysed by triosephosphate isomerase (TIM): YC6258_05250.
6. D-Glyceraldehyde 3-phosphate <=> 3-Phospho-D-glyceroyl phosphate. D-Glyceraldehyde 3-phosphate + Orthophosphate + NAD+ <=> 3-Phospho-D-glyceroyl phosphate + NADH + H+ (R01061, EC 1.2.1.12). Catalysed by glyceraldehyde 3-phosphate dehydrogenase (phosphorylating): YC6258_02921, YC6258_02962, YC6258_03488.
7. 3-Phospho-D-glyceroyl phosphate <=> 3-Phospho-D-glycerate. ATP + 3-Phospho-D-glycerate <=> ADP + 3-Phospho-D-glyceroyl phosphate (R01512, EC 2.7.2.3). Catalysed by phosphoglycerate kinase: YC6258_01813.
8. 3-Phospho-D-glycerate <=> 2-Phospho-D-glycerate. 2-Phospho-D-glycerate <=> 3-Phospho-D-glycerate (R01518, EC 5.4.2.12). Catalysed by 2,3-bisphosphoglycerate-independent phosphoglycerate mutase: YC6258_01986.
9. 2-Phospho-D-glycerate <=> Phosphoenolpyruvate. 2-Phospho-D-glycerate <=> Phosphoenolpyruvate + H2O (R00658, EC 4.2.1.11). Catalysed by enolase 1/2/3: YC6258_02655.
10. Phosphoenolpyruvate => Pyruvate. ATP + Pyruvate <=> ADP + Phosphoenolpyruvate (R00200, EC 2.7.1.40). Catalysed by pyruvate kinase: YC6258_02920.

## Gluconeogenesis, oxaloacetate => fructose-6P (module M00003, complete in this genome)
1. Oxaloacetate => Phosphoenolpyruvate. ATP + Oxaloacetate <=> ADP + Phosphoenolpyruvate + CO2 (R00341, EC 4.1.1.49). Catalysed by phosphoenolpyruvate carboxykinase (ATP): YC6258_04410.
2. Phosphoenolpyruvate <=> 2-Phospho-D-glycerate. Reaction R00658 (YC6258_02655), as in step 9 of module M00001.
3. 2-Phospho-D-glycerate <=> 3-Phospho-D-glycerate. Reaction R01518 (YC6258_01986), as in step 8 of module M00001.
4. 3-Phospho-D-glycerate <=> 3-Phospho-D-glyceroyl phosphate. Reaction R01512 (YC6258_01813), as in step 7 of module M00001.
5. 3-Phospho-D-glyceroyl phosphate <=> D-Glyceraldehyde 3-phosphate. Reaction R01061 (YC6258_02921, YC6258_02962, YC6258_03488), as in step 6 of module M00001.
6. D-Glyceraldehyde 3-phosphate <=> Glycerone phosphate. Reaction R01015 (YC6258_05250), as in step 5 of module M00001.
7. Glycerone phosphate + D-Glyceraldehyde 3-phosphate <=> D-Fructose 1,6-bisphosphate. Reaction R01068 (YC6258_01814), as in step 4 of module M00001.
8. D-Fructose 1,6-bisphosphate => D-Fructose 6-phosphate. D-Fructose 1,6-bisphosphate + H2O <=> D-Fructose 6-phosphate + Orthophosphate (R00762, EC 3.1.3.11). Catalysed by fructose-1,6-bisphosphatase I: YC6258_01884.

## Pyruvate oxidation, pyruvate => acetyl-CoA (module M00307, complete in this genome)
1. Pyruvate + Thiamin diphosphate => 2-(alpha-Hydroxyethyl)thiamine diphosphate. Pyruvate + Thiamin diphosphate <=> 2-(alpha-Hydroxyethyl)thiamine diphosphate + CO2 (R00014, EC 1.2.4.1). Catalysed by pyruvate dehydrogenase E1 component: YC6258_02919.
2. 2-(alpha-Hydroxyethyl)thiamine diphosphate + Enzyme N6-(lipoyl)lysine <=> [Dihydrolipoyllysine-residue acetyltransferase] S-acetyldihydrolipoyllysine + Thiamin diphosphate (R03270, EC 1.2.4.1). Catalysed by pyruvate dehydrogenase E1 component: YC6258_02919.
3. [Dihydrolipoyllysine-residue acetyltransferase] S-acetyldihydrolipoyllysine <=> Acetyl-CoA + Enzyme N6-(dihydrolipoyl)lysine. Acetyl-CoA + Enzyme N6-(dihydrolipoyl)lysine <=> CoA + [Dihydrolipoyllysine-residue acetyltransferase] S-acetyldihydrolipoyllysine (R02569, EC 2.3.1.12). Catalysed by pyruvate dehydrogenase E2 component (dihydrolipoyllysine-residue acetyltransferase): YC6258_02918.
Alternative to steps 1-3: Pyruvate => Acetyl-CoA. Pyruvate + CoA + NAD+ <=> Acetyl-CoA + CO2 + NADH + H+ (R00209, EC 1.2.1.104). Catalysed by pyruvate dehydrogenase E1 component: YC6258_02919; dihydrolipoyl dehydrogenase: YC6258_03336, YC6258_05375; pyruvate dehydrogenase E2 component (dihydrolipoyllysine-residue acetyltransferase): YC6258_02918. Alternatively: 2 Reduced ferredoxin + Acetyl-CoA + CO2 + 2 H+ <=> 2 Oxidized ferredoxin + Pyruvate + CoA (R01196, EC 1.2.7.1). Catalysed by pyruvate-ferredoxin/flavodoxin oxidoreductase: YC6258_05617. Alternatively: Pyruvate + CoA + Oxidized flavodoxin <=> Acetyl-CoA + CO2 + Reduced flavodoxin (R10866, EC 1.2.8.1). Catalysed by pyruvate-ferredoxin/flavodoxin oxidoreductase: YC6258_05617.
4. Enzyme N6-(dihydrolipoyl)lysine <=> Enzyme N6-(lipoyl)lysine. Enzyme N6-(dihydrolipoyl)lysine + NAD+ <=> Enzyme N6-(lipoyl)lysine + NADH + H+ (R07618, EC 1.8.1.4). Catalysed by dihydrolipoyl dehydrogenase: YC6258_03336, YC6258_05375.

## Further reactions
alpha-D-Glucose <=> beta-D-Glucose (R01602, EC 5.1.3.3). Catalysed by aldose 1-epimerase: YC6258_04342.
beta-D-Glucose => beta-D-Glucose 6-phosphate. ATP + beta-D-Glucose <=> ADP + beta-D-Glucose 6-phosphate (R01600, EC 2.7.1.2). Catalysed by glucokinase: YC6258_02926.
alpha-D-Glucose 6-phosphate <=> beta-D-Glucose 6-phosphate (R02739, EC 5.1.3.15, 5.3.1.9). Catalysed by glucose-6-phosphate 1-epimerase: YC6258_02437; glucose-6-phosphate isomerase: YC6258_05219.
alpha-D-Glucose 6-phosphate <=> beta-D-Fructose 6-phosphate (R02740, EC 5.3.1.9). Catalysed by glucose-6-phosphate isomerase: YC6258_05219.
Acetate => Acetyl-CoA. ATP + Acetate + CoA <=> AMP + Diphosphate + Acetyl-CoA (R00235, EC 6.2.1.1). Catalysed by acetyl-CoA synthetase: YC6258_04850.
Acetaldehyde <=> Acetate. Acetaldehyde + NADP+ + H2O <=> Acetate + NADPH + H+ (R00711, EC 1.2.1.-). Catalysed by aldehyde dehydrogenase: YC6258_00056.
(S)-Lactate <=> Pyruvate. (S)-Lactate + NAD+ <=> Pyruvate + NADH + H+ (R00703, EC 1.1.1.27). Catalysed by L-lactate dehydrogenase: YC6258_05923.
Ethanol <=> Acetaldehyde. Ethanol + NADP+ <=> Acetaldehyde + NADPH + H+ (R00746, EC 1.1.1.2). Catalysed by alcohol dehydrogenase (NADP+): YC6258_04001.
Ethanol <=> Acetaldehyde. Ethanol + NAD+ <=> Acetaldehyde + NADH + H+ (R00754, EC 1.1.1.1). Catalysed by S-(hydroxymethyl)glutathione dehydrogenase / alcohol dehydrogenase: YC6258_04188; acetaldehyde dehydrogenase / alcohol dehydrogenase: YC6258_04924; alcohol dehydrogenase, propanol-preferring: YC6258_02120, YC6258_04088.
D-Glucose 1-phosphate => alpha-D-Glucose. D-Glucose 1-phosphate + H2O <=> alpha-D-Glucose + Orthophosphate (R00947, EC 3.1.3.10). Catalysed by glucose-1-phosphatase: YC6258_00600.
D-Glucose 1-phosphate <=> alpha-D-Glucose 6-phosphate (R00959, EC 5.4.2.2). Catalysed by phosphomannomutase / phosphoglucomutase: YC6258_01082.
D-Glucose => alpha-D-Glucose 6-phosphate. Protein N(pi)-phospho-L-histidine + D-Glucose <=> Protein histidine + alpha-D-Glucose 6-phosphate (R02738, EC 2.7.1.199). Catalysed by glucose PTS system EIICB or EIICBA component: YC6258_00774.

## Modules complete in this genome
Glycolysis, core module involving three-carbon compounds (M00002)
Gluconeogenesis, oxaloacetate => fructose-6P (M00003)
Glycolysis (Embden-Meyerhof pathway), glucose => pyruvate (M00001)
Pyruvate oxidation, pyruvate => acetyl-CoA (M00307)
